UDP-alpha-D-xylose biosynthesis in Amycolatopsis dendrobii

Class: Nucleotide-sugar biosynthesis. Proteins placed by automatic annotation (unreviewed entries).

Other members. Genes: H4281_15610 (A0A7W3VWM3), H4281_13585 (A0A7W3ZAG0)
